Isopentenyl diphosphate biosynthesis via DXP pathway in Exiguobacterium sp. AT1b

Class: Isoprenoid biosynthesis. Proteins placed by automatic annotation (unreviewed entries).

Sub-pathway: isopentenyl diphosphate from 1-deoxy-D-xylulose 5-phosphate
Step 2 of 6: 2-C-methyl-D-erythritol 4-phosphate cytidylyltransferase (EC 2.7.7.60). Genes: ispD (EAT1b_1658, C4KZS1)
  2-C-methyl-D-erythritol 4-phosphate + CTP + H(+) = 4-CDP-2-C-methyl-D-erythritol + diphosphate [RHEA:13429]
Step 3 of 6: 4-(cytidine 5'-diphospho)-2-C-methyl-D-erythritol kinase (EC 2.7.1.148). Genes: ispE (EAT1b_1691, C4KZV4)
  4-CDP-2-C-methyl-D-erythritol + ATP = 4-CDP-2-C-methyl-D-erythritol 2-phosphate + ADP + H(+) [RHEA:18437]
Step 4 of 6: 2-C-methyl-D-erythritol 2,4-cyclodiphosphate synthase (EC 4.6.1.12). Genes: ispF (EAT1b_1657, C4KZS0)
  4-CDP-2-C-methyl-D-erythritol 2-phosphate = 2-C-methyl-D-erythritol 2,4-cyclic diphosphate + CMP [RHEA:23864]
